Tetrahydrofolate interconversion in Alternaria alternata

Class: One-carbon metabolism. Proteins placed by automatic annotation (unreviewed entries).

Member: glycine hydroxymethyltransferase (EC 2.1.2.1). Genes: CC77DRAFT_996946 (A0A177DBI7), CC77DRAFT_1038205 (A0A177DVE5)
  (6R)-5,10-methylene-5,6,7,8-tetrahydrofolate + glycine + H2O = (6S)-5,6,7,8-tetrahydrofolate + L-serine [RHEA:15481]
Other members. Genes: CC77DRAFT_958941 (A0A177DTY2), CC77DRAFT_1092254 (A0A177DY48), CC77DRAFT_926730 (A0A177E1U6)
